AGORA2 Pseudomonas aeruginosa PA7: Folate metabolism
Organism: Pseudomonas aeruginosa PA7
30 reactions and 39 genes.
Reactions are grouped by the subsystem they have in other AGORA2 strains.

1. 4-amino-4-deoxychorismate synthase (ADCS), EC 2.6.1.85
   chorismate + L-glutamine => 4-amino-4-deoxychorismate + L-glutamate  (cytoplasm)
   Genes: 381754.6.3382_22.peg or 381754.6.754_21.peg

2. 4-aminobenzoate synthase (ADCL), EC 4.1.3.38
   4-amino-4-deoxychorismate => 4-Aminobenzoate + H+ + Pyruvate  (cytoplasm)
   Genes: 381754.6.2113.peg

3. dihydropteroate synthase (DHPS), EC 2.5.1.15
   2-Amino-4-hydroxy-6-hydroxymethyl-7,8-dihydropteridine + 4-Aminobenzoate => Dihydropteroate + H2O  (cytoplasm)
   Genes: folP or PSPA7_RS26105

4. dihydrofolate synthase (DHFS), EC 6.3.2.12
   ATP + Dihydropteroate + L-glutamate => ADP + 7,8-Dihydrofolate + H+ + phosphate  (cytoplasm)
   Genes: 381754.6.1942_11_19.peg

5. dihydrofolate reductase (DHFOR2), EC 1.5.1.3
   7,8-Dihydrofolate + NADP+ <=> Folate + NADPH  (cytoplasm)
   Genes: PSPA7_RS08080 or PSPA7_RS02090

6. Dihydrofolate Reductase (DHFR), EC 1.5.1.3
   7,8-Dihydrofolate + H+ + NADPH <=> NADP+ + 5,6,7,8-Tetrahydrofolate  (cytoplasm)
   Genes: 381754.6.1599_12.peg or 381754.6.415_12.peg

7. 5-Formyltetrahydrofolate:L-glutamate N-formiminotransferase (5MTHFGLUNFT)
   5-formyltetrahydrofolate(2-) + L-glutamate <=> H+ + N-Formyl-L-glutamate + 5,6,7,8-Tetrahydrofolate  (cytoplasm)
   Genes: PSPA7_RS00090 or WP_041025264.1

8. TetrahydrofolateL-glutamate gamma-ligase (ADP-forming) (FPGS_tm), EC 6.3.2.17
   ATP + L-glutamate + 5,6,7,8-Tetrahydrofolate => ADP + H+ + phosphate + Tetrahydrofolyl-[Glu](2)  (cytoplasm)
   Genes: 381754.6.1942_11_19.peg

9. Glutamate formiminotransferase (EC 2.1.2.5) @ Glutamate formyltransferase (GLUFORT)
   5-Formiminotetrahydrofolate + L-glutamate <=> N-Formimidoyl-L-glutamate + H+ + 5,6,7,8-Tetrahydrofolate  (cytoplasm)
   Genes: PSPA7_RS00090 or WP_041025264.1

10. Glycine Cleavage System (GLYCL), EC 2.1.2.10
   Glycine + NAD+ + 5,6,7,8-Tetrahydrofolate => CO2 + 5,10-Methylenetetrahydrofolate + NADH + Ammonium  (cytoplasm)
   Genes: WP_012077749.1 or purN or PSPA7_RS21705

11. methylenetetrahydrofolate reductase NADPH2 (METFR), EC 1.5.1.20
   5-Methyltetrahydrofolate + NADP+ <=> 2 H+ + 5,10-Methylenetetrahydrofolate + NADPH  (cytoplasm)
   Genes: PSPA7_RS02530

12. Methylenetetrahydrofolate Dehydrogenase (NADP) (MTHFD), EC 1.5.1.5
   5,10-Methylenetetrahydrofolate + NADP+ <=> 5,10-Methenyltetrahydrofolate + NADPH  (cytoplasm)
   Genes: PSPA7_RS16650 and PSPA7_RS16650

13. aminomethyltransferase (FOMETR)
   5-formyltetrahydrofolate(2-) + H+ <=> H2O + 5,10-Methenyltetrahydrofolate  (cytoplasm)
   Genes: purN or PSPA7_RS21705

14. Methenyltetrahydrofolate Cyclohydrolase (MTHFC), EC 3.5.4.9
   H2O + 5,10-Methenyltetrahydrofolate <=> 10-Formyltetrahydrofolate + H+  (cytoplasm)
   Genes: (PSPA7_RS16650 and PSPA7_RS16650) or PSPA7_RS14410

15. Folylpolyglutamate Synthetase (10Fthf) (FPGS7), EC 6.3.2.17
   10-Formyltetrahydrofolate + ATP + 4 L-glutamate => 10-formyltetrahydrofolate-[Glu](5) + ADP + 3 H2O + H+ + phosphate  (cytoplasm)
   Genes: PSPA7_RS09675 and PSPA7_RS09675

16. formyltetrahydrofolate deformylase (FTHFD), EC 3.5.1.10
   10-Formyltetrahydrofolate + H2O => Formate + H+ + 5,6,7,8-Tetrahydrofolate  (cytoplasm)
   Genes: PSPA7_RS23250 or B7D75_RS28100 or PSPA7_RS29600 or WP_003157637.1

17. Formate:dihydrofolate ligase (ADP-forming) (FDHFL)
   ATP + 7,8-Dihydrofolate + Formate <=> 10-Formyldihydrofolate + ADP + phosphate  (cytoplasm)
   Genes: queC

18. rxn03005 (THFHL)
   N2-Formyl-N1-(5-phospho-D-ribosyl)glycinamide + 2 H+ + 5,6,7,8-Tetrahydrofolate <=> N1-(5-Phospho-D-ribosyl)glycinamide + H2O + 5,10-Methenyltetrahydrofolate  (cytoplasm)
   Genes: PSPA7_RS21705 or purN

19. dihydropteroate synthase (FOLD3), EC 2.5.1.15
   2-Amino-4-hydroxy-6-hydroxymethyl-7,8-dihydropteridine diphosphate + 4-Aminobenzoate => Dihydropteroate + Diphosphate  (cytoplasm)
   Genes: 381754.6.5196.peg

20. alkaline phosphatase (Dihydroneopterin) (AKP1), EC 3.1.3.1
   7,8-dihydroneopterin 3-triphosphate(4-) + 3 H2O => Dihydroneopterin + 2 H+ + 3 phosphate  (cytoplasm)
   Genes: WP_041025294.1 or WP_003157434.1 or PSPA7_RS08740 or WP_012074937.1

21. dihydroneopterin aldolase (DHNPA), EC 4.1.2.25
   Dihydroneopterin => 2-Amino-4-hydroxy-6-hydroxymethyl-7,8-dihydropteridine + glycolaldehyde  (cytoplasm)
   Genes: 381754.6.692_7.peg

22. 2-amino-4-hydroxy-6-hydroxymethyldihydropteridine diphosphokinase (HPPK), EC 2.7.6.3
   2-Amino-4-hydroxy-6-hydroxymethyl-7,8-dihydropteridine + ATP => 2-Amino-4-hydroxy-6-hydroxymethyl-7,8-dihydropteridine diphosphate + AMP + H+  (cytoplasm)
   Genes: 381754.6.5173.peg or 381754.6.693.peg

23. Meso-diaminopimelate D-dehydrogenase (DAPMDH), EC 1.4.1.16
   meso-2,6-Diaminoheptanedioate + H2O + NADP+ <=> H+ + L-2-Amino-6-oxopimelate + NADPH + Ammonium  (cytoplasm)
   Genes: 381754.6.5735.peg

24. Dihydroneopterin triphosphate pyrophosphatase (DNTPPA), EC 3.6.1.-
   7,8-dihydroneopterin 3-triphosphate(4-) + H2O => Dihydroneopterin monophosphate + H+ + Diphosphate  (cytoplasm)

25. Dihydroneopterin monophosphate dephosphorylase (DNMPPA), EC 3.6.1.-
   Dihydroneopterin monophosphate + H2O => Dihydroneopterin + phosphate  (cytoplasm)

26. 5-Formethyltetrahydrofolate Cyclo-Ligase (FTHFCL), EC 6.3.3.2
   5-formyltetrahydrofolate(2-) + ATP => ADP + 5,10-Methenyltetrahydrofolate + phosphate  (cytoplasm)
   Genes: WP_003150164.1 or PSPA7_RS28500 or WP_003152871.1

27. GTP 7, 8-8, 9-Dihydrolase (r0120), EC 3.5.4.16
   GTP + H2O => Formamidopyrimidine nucleoside triphosphate  (cytoplasm)
   Genes: PSPA7_RS17075 or PSPA7_RS08075 or PSPA7_RS30245

28. Formamidopyrimidine Nucleoside Triphosphate 7, 8-8, 9-Dihydrolase (r0775), EC 3.5.4.16
   Formamidopyrimidine nucleoside triphosphate + H2O => 2,5-Diaminopyrimidine nucleoside triphosphate + Formate + H+  (cytoplasm)
   Genes: PSPA7_RS17075 or PSPA7_RS08075 or PSPA7_RS30245

29. GTP 7, 8-8, 9-Dihydrolase (r0777), EC 3.5.4.16
   2,5-Diaminopyrimidine nucleoside triphosphate => 2,5-Diamino-6-(5-triphosphoryl-3,4-trihydroxy-2-oxopentyl)- amino-4-oxopyrimidine  (cytoplasm)
   Genes: PSPA7_RS08075 or PSPA7_RS17075 or PSPA7_RS30245

30. 2-Amino-4-Hydroxy-6- (Erythro-1, 2, 3-Trihydroxypropyl) Dihydropteridine Triphosphate 7, 8-8, 9-Dihydrolase (r0708), EC 3.5.4.16
   7,8-dihydroneopterin 3-triphosphate(4-) + H2O => 2,5-Diamino-6-(5-triphosphoryl-3,4-trihydroxy-2-oxopentyl)- amino-4-oxopyrimidine  (cytoplasm)
   Genes: PSPA7_RS08075 or PSPA7_RS17075 or PSPA7_RS30245